Organism: Davidia involucrata
Source: MapMan bin assignment (PLAZA 5.0)

Genes assigned to this bin (1):
- Dinv39649

MapMan bin: Phytohormone action > cytokinin > conjugation and degradation > UDP-dependent glycosyl transferase
Identifier: 11.4.3.1
Parent bin: Phytohormone action > cytokinin > conjugation and degradation
